Gut microbiome atlas model msp_1601: Thiamine metabolism
Organism: unclassified Clostridium (metagenomic species pangenome msp_1601)
9 reactions.
The model file names no subsystems; reactions are grouped by the subsystem or pathway that their identifiers have in BiGG, VMH, KEGG or MetaCyc, so a group may be only a fragment of its pathway.

1. ATP:4-amino-2-methyl-5-phosphomethylpyrimidine phosphotransferase (rxn03108), EC 2.7.4.7
   ATP + 4-Amino-5-phosphomethyl-2-methylpyrimidine <-> ADP + 4-Amino-2-methyl-5-diphosphomethylpyrimidine  (cytosol)

2. 2-Methyl-4-amino-5-hydroxymethylpyrimidine-diphosphate:4-methyl-5- (rxn02305), EC 2.5.1.3
   H+ + 4-Methyl-5--2-phosphoethyl-thiazole + 4-Amino-2-methyl-5-diphosphomethylpyrimidine <-> PPi + Thiamine phosphate  (cytosol)

3. thiamin phosphatase, extracellular (rxn01539), EC 3.1.3.-, 3.1.3.2
   H2O + Thiamine phosphate -> Phosphate + H+ + Thiamin  (cytosol)

4. ATP:thiamin pyrophosphotransferase (rxn00440), EC 2.7.6.2
   ATP + Thiamin -> AMP + TPP  (cytosol)

5. Thiamin diphosphate phosphohydrolase (rxn00436), EC 3.6.1.15
   H2O + TPP -> Phosphate + H+ + Thiamine phosphate  (cytosol)

6. ATP:thiamin pyrophosphotransferase (rxn00437), EC 2.7.4.15, 2.7.6.2
   ATP + TPP <-> ADP + Thiamin triphosphate  (cytosol)

7. ATP:thiamine phosphotransferase (rxn01538), EC 2.7.1.89
   ATP + Thiamin -> ADP + Thiamine phosphate  (cytosol)

8. 1-Deoxy-D-xylulose-5-phosphate pyruvate-lyase (carboxylating) (rxn03909), EC 2.2.1.7
   Pyruvate + H+ + Glyceraldehyde3-phosphate -> CO2 + 1-deoxy-D-xylulose5-phosphate  (cytosol)

9. L-cysteine:[ThiI] sulfurtransferase (rxn07292), EC 2.8.1.7
   L-Cysteine + C15811 <-> L-Alanine + C15812  (cytosol)